Organism: Roseiarcus fermentans. Proteins placed by automatic annotation (unreviewed entries).

Sub-pathway: FMN from riboflavin (ATP route)
Step 1 of 1: riboflavin kinase (EC 2.7.1.26); FAD synthase (EC 2.7.7.2). Genes: DFR50_10556 (A0A366FRQ1)
  riboflavin + ATP = FMN + ADP + H(+) [RHEA:14357]
  FMN + ATP + H(+) = FAD + diphosphate [RHEA:17237]

Pathway: FMN biosynthesis (cofactor biosynthesis) in Roseiarcus fermentans.
